# Cell wall organisation > hemicellulose > xylan > biosynthesis > xylosyltransferase activities > xylosyltransferase (IRX9)

Organism: Brassica rapa
Source: MapMan bin assignment (PLAZA 5.0)

Genes assigned to this bin (3):
- BraA05t19843Z
- BraA07t28955Z
- BraA08t34567Z

Identifier: 21.2.2.1.3.1
Parent bin: Cell wall organisation > hemicellulose > xylan > biosynthesis > xylosyltransferase activities
